Organism: Heterocephalus glaber
Source: Rat Genome Database Pathway Ontology annotations
Evidence codes: ISO sequence orthology

Genes annotated directly: ISO from PID (25):
- Ebi3 (Epstein-Barr virus induced 3)
- Gata3 (GATA binding protein 3)
- Ifng (interferon gamma)
- Il12a (interleukin 12A)
- Il12b (interleukin 12B)
- Il12rb1 (interleukin 12 receptor subunit beta 1)
- Il12rb2 (interleukin 12 receptor subunit beta 2)
- Il17a (interleukin 17A)
- Il18 (interleukin 18)
- Il1b (interleukin 1 beta)
- Il2 (interleukin 2)
- Il27 (interleukin 27)
- Il27ra (interleukin 27 receptor subunit alpha)
- Il6 (interleukin 6)
- Il6st (interleukin 6 cytokine family signal transducer)
- Jak1 (Janus kinase 1)
- Jak2 (Janus kinase 2)
- Stat1 (signal transducer and activator of transcription 1)
- Stat2 (signal transducer and activator of transcription 2)
- Stat3 (signal transducer and activator of transcription 3)
- Stat4 (signal transducer and activator of transcription 4)
- Tbx21 (T-box transcription factor 21)
- Tgfb1 (transforming growth factor beta 1)
- Tnf (tumor necrosis factor)
- Tyk2 (tyrosine kinase 2)

Pathway: interleukin-27 signaling pathway
Interleukin-27, an interleukin-12 family member, it induces various T cell populations to differentiate and stimulates them to produce interleukin-10.
Identifier: PW:0000916
Synonyms: Il-27 signaling pathway
Parent terms: is a interleukin-12 family mediated signaling pathway
